# Chemical carcinogenesis - DNA adducts - Rhinopithecus bieti (black snub-nosed monkey)
KEGG pathway rbb05204
Organism: Rhinopithecus bieti (black snub-nosed monkey) (Eukaryotes > Animals > Mammals > Primates)
The steps and any description are KEGG's general ones. This genome's genes are matched to them by orthology.
Class: Human Diseases > Cancer: overview

Genes
- CBR1 (108536876): carbonyl reductase [NADPH] 1 [K00079; EC 1.1.1.184, 1.1.1.189, 1.1.1.197]
- 108526475: arylamine N-acetyltransferase 1 [K00622; EC 2.3.1.5]
- 108526477: arylamine N-acetyltransferase 2 [K00622; EC 2.3.1.5]
- 108514800: LOW QUALITY PROTEIN: UDP-glucuronosyltransferase 2B18-like [K00699; EC 2.4.1.17]
- 108514801: UDP-glucuronosyltransferase 2B20 [K00699; EC 2.4.1.17]
- 108520094: UDP-glucuronosyltransferase 1-7-like [K00699; EC 2.4.1.17]
- 108520127: LOW QUALITY PROTEIN: UDP-glucuronosyltransferase 2B9-like [K00699; EC 2.4.1.17]
- 108536925: LOW QUALITY PROTEIN: UDP-glucuronosyltransferase 2A1-like [K00699; EC 2.4.1.17]
- 108536928: UDP-glucuronosyltransferase 2B30 isoform X1 [K00699; EC 2.4.1.17]
- 108536929: UDP-glucuronosyltransferase 2B19-like [K00699; EC 2.4.1.17]
- UGT2A3 (108536930): LOW QUALITY PROTEIN: UDP-glucuronosyltransferase 2A3 [K00699; EC 2.4.1.17]
- 108540961: UDP-glucuronosyltransferase 1-3-like [K00699; EC 2.4.1.17]
- 108540985: UDP-glucuronosyltransferase 1-3 isoform X1 [K00699; EC 2.4.1.17]
- 108540987: UDP-glucuronosyltransferase 1-5-like [K00699; EC 2.4.1.17]
- GSTO2 (108515113): glutathione S-transferase omega-2 [K00799; EC 2.5.1.18]
- GSTO1 (108515114): glutathione S-transferase omega-1 [K00799; EC 2.5.1.18]
- 108516321: glutathione S-transferase omega-1-like isoform X1 [K00799; EC 2.5.1.18]
- 108519301: glutathione S-transferase A1-like [K00799; EC 2.5.1.18]
- 108519302: LOW QUALITY PROTEIN: glutathione S-transferase A1-like [K00799; EC 2.5.1.18]
- 108519303: LOW QUALITY PROTEIN: glutathione S-transferase A4-like [K00799; EC 2.5.1.18]
- 108519316: glutathione S-transferase A1 isoform X1 [K00799; EC 2.5.1.18]
- 108519319: glutathione S-transferase A3 [K00799; EC 2.5.1.18]
- 108519320: glutathione S-transferase A4 [K00799; EC 2.5.1.18]
- 108519642: glutathione S-transferase Mu 2-like isoform X1 [K00799; EC 2.5.1.18]
- 108519643: glutathione S-transferase Mu 2-like [K00799; EC 2.5.1.18]
- 108519644: glutathione S-transferase Mu 1 [K00799; EC 2.5.1.18]
- 108523776: microsomal glutathione S-transferase 1 [K00799; EC 2.5.1.18]
- 108524063: glutathione S-transferase theta-2B-like [K00799; EC 2.5.1.18]
- 108524065: glutathione S-transferase theta-1 isoform X1 [K00799; EC 2.5.1.18]
- 108528021: glutathione S-transferase Mu 1 [K00799; EC 2.5.1.18]
- GSTM3 (108528051): glutathione S-transferase Mu 3 isoform X1 [K00799; EC 2.5.1.18]
- MGST1 (108530234): microsomal glutathione S-transferase 1 [K00799; EC 2.5.1.18]
- MGST2 (108530653): microsomal glutathione S-transferase 2 [K00799; EC 2.5.1.18]
- 108533002: glutathione S-transferase Mu 2 [K00799; EC 2.5.1.18]
- MGST3 (108538377): microsomal glutathione S-transferase 3 [K00799; EC 2.5.1.18]
- 108540435: microsomal glutathione S-transferase 1-like [K00799; EC 2.5.1.18]
- 108541745: glutathione S-transferase Mu 5 [K00799; EC 2.5.1.18]
- 108523679: sulfotransferase 1A1 isoform X1 [K01014; EC 2.8.2.1]
- 108523684: LOW QUALITY PROTEIN: sulfotransferase 1A1-like [K01014; EC 2.8.2.1]
- EPHX1 (108538734): epoxide hydrolase 1 [K01253; EC 3.3.2.9]
- HPGDS (108531868): hematopoietic prostaglandin D synthase [K04097; EC 5.3.99.2, 2.5.1.18]
- CYP1A1 (108531476): cytochrome P450 1A1 isoform X1 [K07408; EC 1.14.14.1]
- CYP1A2 (108531494): LOW QUALITY PROTEIN: cytochrome P450 1A2 [K07409; EC 1.14.14.1]
- CYP1B1 (108520884): cytochrome P450 1B1 [K07410; EC 1.14.14.1]
- 108543807: cytochrome P450 2C3-like [K07413; EC 1.14.14.1]
- 108543808: LOW QUALITY PROTEIN: cytochrome P450 2C3-like [K07413; EC 1.14.14.1]
- CYP2E1 (108543398): cytochrome P450 family 2 subfamily E1 [K07415; EC 1.14.14.-]
- SULT2A1 (108539899): bile salt sulfotransferase [K11822; EC 2.8.2.14]
- PTGS2 (108523178): prostaglandin G/H synthase 2 [K11987; EC 1.14.99.1]
- GSTK1 (108544238): glutathione S-transferase kappa 1 isoform X1 [K13299; EC 2.5.1.18]
- HSD11B1L (108512097): hydroxysteroid 11-beta-dehydrogenase 1-like protein isoform X1 [K15680; EC 1.1.1.146]
- HSD11B1 (108539553): corticosteroid 11-beta-dehydrogenase isozyme 1 [K15680; EC 1.1.1.146]
- CYP2A23 (108536151): cytochrome P450 2A13-like [K17685; EC 1.14.14.1]
- CYP2A13 (108536152): cytochrome P450 2A13 [K17685; EC 1.14.14.1]
- CYP3A4 (108538168): LOW QUALITY PROTEIN: cytochrome P450 3A8-like [K17689; EC 1.14.13.32, 1.14.14.55, 1.14.14.56, 1.14.14.57, 1.14.14.73, 1.14.14.-]
- CYP3A5 (108538163): cytochrome P450 3A5 [K17690; EC 1.14.14.1]
- CYP3A43 (108538222): LOW QUALITY PROTEIN: cytochrome P450 3A43 [K17692; EC 1.14.14.1]
- CYP2C8 (108541196): cytochrome P450 2C20 [K17718; EC 1.14.14.1]
- GSTP1 (108518709): glutathione S-transferase P [K23790; EC 2.5.1.18]
